Toll-like receptor signaling pathway - Poecilia latipinna (sailfin molly)
KEGG pathway plai04620
Organism: Poecilia latipinna (sailfin molly) (Eukaryotes > Animals > Fishes > other Teleostei)
The steps and any description are KEGG's general ones. This genome's genes are matched to them by orthology.
Class: Organismal Systems > Immune system

Interactions and regulation (reference wiring, genes placed by orthology)
  Key: -> activation, -| inhibition, => induced expression, =| repressed expression, --- binding, -+- dissociation, ..> indirect effect, -/- lost interaction, ... state change.
  tlr1 --- tlr18/106947305 [TLR2]/106947306 [TLR2]
  tlr18/106947305 [TLR2]/106947306 [TLR2] -> 106957004 [RAC1] group (106957004 [RAC1], 106961755 [RAC1], 106961760 [RAC1], 106961762 [RAC1], 106961773 [RAC1]); the complex of myd88 + tollip + tirap
  106957004 [RAC1] group -> pik3cd group (pik3cd, pik3cb, pik3r3, pik3r1, 106934590 [PIK3CA_B_D], 106946032 [PIK3CA_B_D], 106962003 [PIK3CA_B_D], 106935202 [PIK3R1_2_3], 106938218 [PIK3R1_2_3], 106941461 [PIK3R1_2_3], 106954316 [PIK3R1_2_3])
  pik3cd group -> akt1 group (akt1, akt3b, akt2, 106957375 [AKT]) (indirect effect)
  akt1 group -> nfkb1/rela (indirect effect)
  nfkb1/rela => 106935001 [TNF]; 106940496 [IL1B]; cxcl19; 106942826 [CCL3]; 106937258 [CCL4]
  myd88 -> fadd; the complex of irak1 + irak4/106965283 [IRAK4]
  fadd -> casp8/casp10
  the complex of irak1 + irak4/106965283 [IRAK4] -> traf6
  traf6 -> map3k7/106951689 [MAP3K7]; irf5
  map3k7/106951689 [MAP3K7] -> ikbkb; map2k6/106949098 [MAP2K6]; map2k4a/map2k4b/map2k7 (phosphorylation)
  ikbkb phosphorylates nfkbiab/106935622 [NFKBIA]
  nfkbiab/106935622 [NFKBIA] -| nfkb1/rela
  map2k4a/map2k4b/map2k7 phosphorylates mapk8a group (mapk8a, mapk9, mapk10, mapk8b)
  mapk8a group phosphorylates fosab group (fosab, fosaa, jun, june, 106938764 [FOS], 106954325 [JUN])
  fosab group => 106935001 [TNF]; 106940496 [IL1B]; cxcl19; 106942826 [CCL3]; 106937258 [CCL4]
  map2k6/106949098 [MAP2K6] phosphorylates mapk11 group (mapk11, mapk13, mapk14b, mapk12a, mapk14a, 106943350 [P38], 106943627 [P38], 106947659 [P38])
  mapk11 group -> fosab group
  irf5 => 106935001 [TNF]; 106940496 [IL1B]; cxcl19; 106942826 [CCL3]; 106934517 [IFNA]/106964461 [IFNA]
  irf5 is linked to 106937258 [CCL4] (relation type not given)
  the complex of myd88 + tirap -> traf6
  tab1 --- tab2; map3k7/106951689 [MAP3K7]
  the complex of ikbkb + 106944810 [IKBKA]/106960919 [IKBKA] + ikbkg -> nfkb1
  tlr5/106945225 [TLR5] -> myd88
  ripk1l -| traf6
  map2k1/map2k2a phosphorylates mapk1/mapk3
  mapk1/mapk3 -> fosab group
  tlr3 -> ticam1
  ticam1 -> traf3; the complex of traf6 + ripk1l
  the complex of traf6 + ripk1l -> map3k7/106951689 [MAP3K7]
  traf3 -> the complex of tbk1 + ikbke
  the complex of tbk1 + ikbke -> irf7; irf3/106939484 [IRF3] (phosphorylation)
  irf7 => 106934517 [IFNA]/106964461 [IFNA]
  irf3/106939484 [IRF3] => 106955562 [CD86]; 106946480 [CXCL11]; 106944803 [CXCL9]
  tlr7/tlr9/tlr8a --- myd88
  myd88 -> irak1
  irak4/106965283 [IRAK4] --- traf6
  irak4/106965283 [IRAK4] -> irak1 (phosphorylation)
  irak1 -> irf7 (phosphorylation)
  traf6 -> irf7 (phosphorylation)
  106944810 [IKBKA]/106960919 [IKBKA] phosphorylates irf7
  106934517 [IFNA]/106964461 [IFNA] -> 106954040 [IFNAR2]/106954041 [IFNAR2]
  106954040 [IFNAR2]/106954041 [IFNAR2] -> jak1; tyk2
  tyk2 -> the complex of irf9 + stat2 + stat1a/106951655 [STAT1]
  the complex of irf9 + stat2 + stat1a/106951655 [STAT1] => 106946480 [CXCL11]
  jak1 -> the complex of irf9 + stat2 + stat1a/106951655 [STAT1]
  stat1a/106951655 [STAT1] => 106944803 [CXCL9]

Genes
  106934590: phosphatidylinositol 4,5-bisphosphate 3-kinase catalytic subunit alpha isoform [K00922; EC 2.7.1.153]
  106946032: phosphatidylinositol 4,5-bisphosphate 3-kinase catalytic subunit alpha isoform-like [K00922; EC 2.7.1.153]
  pik3cd (106949471): phosphatidylinositol 4,5-bisphosphate 3-kinase catalytic subunit delta isoform isoform X1 [K00922; EC 2.7.1.153]
  pik3cb (106956787): phosphatidylinositol 4,5-bisphosphate 3-kinase catalytic subunit beta isoform [K00922; EC 2.7.1.153]
  106962003: phosphatidylinositol 4,5-bisphosphate 3-kinase catalytic subunit alpha isoform-like [K00922; EC 2.7.1.153]
  ctsk (106949137): cathepsin K-like [K01371; EC 3.4.22.38]
  ctss1 (106963206): cathepsin L1-like [K01371; EC 3.4.22.38]
  fadd (106943302): FAS-associated death domain protein [K02373]
  nfkb1 (106958578): LOW QUALITY PROTEIN: nuclear factor NF-kappa-B p105 subunit [K02580]
  106935202: phosphoinositide-3-kinase regulatory subunit alpha/beta/delta [K02649]
  106938218: phosphoinositide-3-kinase regulatory subunit alpha/beta/delta [K02649]
  pik3r3 (106938435): phosphatidylinositol 3-kinase regulatory subunit gamma isoform X1 [K02649]
  106941461: phosphoinositide-3-kinase regulatory subunit alpha/beta/delta [K02649]
  pik3r1 (106947213): phosphoinositide-3-kinase regulatory subunit alpha/beta/delta [K02649]
  106954316: phosphoinositide-3-kinase regulatory subunit alpha/beta/delta [K02649]
  ripk1l (106948613): receptor-interacting serine/threonine-protein kinase 1 [K02861; EC 2.7.11.1]
  106935001: tumor necrosis factor superfamily, member 2 [K03156]
  traf3 (106964477): TNF receptor-associated factor 3 [K03174]
  traf6 (106965102): TNF receptor-associated factor 6 [K03175; EC 2.3.2.27]
  map2k1 (106956367): dual specificity mitogen-activated protein kinase kinase 1 [K04368; EC 2.7.12.2]
  map2k2a (106959224): dual specificity mitogen-activated protein kinase kinase 2 [K04369; EC 2.7.12.2]
  mapk1 (106947478): mitogen-activated protein kinase 1 [K04371; EC 2.7.11.24]
  mapk3 (106957415): mitogen-activated protein kinase 1-like [K04371; EC 2.7.11.24]
  fosab (106938759): proto-oncogene c-Fos-like [K04379]
  106938764: proto-oncogene c-Fos-like isoform X1 [K04379]
  fosaa (106949832): proto-oncogene c-Fos-like isoform X1 [K04379]
  106957004: ras-related C3 botulinum toxin substrate 1 [K04392]
  106961755: ras-related C3 botulinum toxin substrate 1-like [K04392]
  106961760: ras-related C3 botulinum toxin substrate 1-like [K04392]
  106961762: ras-related C3 botulinum toxin substrate 1-like isoform X1 [K04392]
  106961773: ras-related C3 botulinum toxin substrate 1-like [K04392]
  casp8 (106958504): caspase-8-like [K04398; EC 3.4.22.61]
  casp10 (106961428): caspase-8-like isoform X1 [K04398; EC 3.4.22.61]
  tab1 (106953413): TAK1-binding protein 1 [K04403]
  tab2 (106953813): TAK1-binding protein 2 [K04404]
  map3k7 (106934785): mitogen-activated protein kinase kinase kinase 7 isoform X1 [K04427; EC 2.7.11.25]
  106951689: mitogen-activated protein kinase kinase kinase 7-like isoform X1 [K04427; EC 2.7.11.25]
  map2k4a (106964023): dual specificity mitogen-activated protein kinase kinase 4 isoform X1 [K04430; EC 2.7.12.2]
  map2k4b (106964991): dual specificity mitogen-activated protein kinase kinase 4-like isoform X1 [K04430; EC 2.7.12.2]
  map2k7 (106950657): dual specificity mitogen-activated protein kinase kinase 7 isoform X1 [K04431; EC 2.7.12.2]
  106949098: dual specificity mitogen-activated protein kinase kinase 6-like [K04433; EC 2.7.12.2]
  map2k6 (106951757): dual specificity mitogen-activated protein kinase kinase 6 [K04433; EC 2.7.12.2]
  mapk8a (106944787): mitogen-activated protein kinase 8-like isoform X1 [K04440; EC 2.7.11.24]
  mapk9 (106954976): mitogen-activated protein kinase 9-like isoform X1 [K04440; EC 2.7.11.24]
  mapk10 (106959048): mitogen-activated protein kinase 10 isoform X1 [K04440; EC 2.7.11.24]
  mapk8b (106962379): mitogen-activated protein kinase 8 isoform X1 [K04440; EC 2.7.11.24]
  mapk11 (106938139): mitogen-activated protein kinase 11-like [K04441; EC 2.7.11.24]
  106943350: mitogen-activated protein kinase 12-like [K04441; EC 2.7.11.24]
  106943627: mitogen-activated protein kinase 12-like [K04441; EC 2.7.11.24]
  106947659: mitogen-activated protein kinase 14A-like [K04441; EC 2.7.11.24]
  mapk13 (106947839): mitogen-activated protein kinase 13-like [K04441; EC 2.7.11.24]
  mapk14b (106955117): mitogen-activated protein kinase 14A isoform X1 [K04441; EC 2.7.11.24]
  mapk12a (106955889): mitogen-activated protein kinase 12-like [K04441; EC 2.7.11.24]
  mapk14a (106960475): mitogen-activated protein kinase 14A-like [K04441; EC 2.7.11.24]
  jun (106947718): transcription factor AP-1 [K04448]
  106954325: transcription factor AP-1-like [K04448]
  june (106956726): transcription factor jun-D-like [K04448]
  akt1 (106953637): RAC-alpha serine/threonine-protein kinase [K04456; EC 2.7.11.1]
  106957375: RAC-gamma serine/threonine-protein kinase [K04456; EC 2.7.11.1]
  akt3b (106962362): RAC-gamma serine/threonine-protein kinase isoform X1 [K04456; EC 2.7.11.1]
  akt2 (106964589): RAC-beta serine/threonine-protein kinase [K04456; EC 2.7.11.1]
  106944810: inhibitor of nuclear factor kappa-B kinase subunit alpha-like [K04467; EC 2.7.11.10]
  106960919: inhibitor of nuclear factor kappa-B kinase subunit alpha-like [K04467; EC 2.7.11.10]
  106940496: interleukin 1 beta [K04519]
  irf9 (106965299): interferon regulatory factor 9 [K04693]
  myd88 (106948893): myeloid differentiation primary response protein MyD88 [K04729]
  irak1 (106936405): interleukin-1 receptor-associated kinase 1 isoform X1 [K04730; EC 2.7.11.1]
  irak4 (106936712): interleukin-1 receptor-associated kinase 4 [K04733; EC 2.7.11.1]
  106965283: interleukin-1 receptor-associated kinase 4-like [K04733; EC 2.7.11.1]
  106935622: NF-kappa-B inhibitor alpha-like [K04734]
  nfkbiab (106954015): NF-kappa-B inhibitor alpha [K04734]
  rela (106938010): transcription factor p65-like isoform X1 [K04735]
  106954040: interferon alpha/beta receptor 2-like isoform X1 [K05131]
  106954041: interferon alpha/beta receptor 2-like [K05131]
  tlr1 (106946842): toll-like receptor 1 [K05398]
  bpifcl (106952907): lipopolysaccharide-binding protein-like [K05399]
  tlr3 (106953321): toll-like receptor 3 [K05401]
  tollip (106960776): toll-interacting protein [K05402]
  tirap (106957089): toll-interleukin 1 receptor (TIR) domain-containing adaptor protein [K05403]
  tlr7 (106954792): toll-like receptor 7 [K05404]
  tlr9 (106959472): toll-like receptor 7 [K05404]
  106942826: eotaxin-like [K05408]
  tbk1 (106939540): serine/threonine-protein kinase TBK1-like [K05410; EC 2.7.11.10]
  irf3 (106937177): interferon regulatory factor 3-like isoform X1 [K05411]
  106939484: interferon regulatory factor 3-like [K05411]
  106955562: uncharacterized protein LOC106955562 isoform X1 [K05413]
  106934517: interferon a3-like [K05414]
  106964461: interferon a3-like [K05414]
  106944803: C-X-C motif chemokine 9 [K05416]
  ticam1 (106953679): toll-like receptor adapter molecule 1 [K05842]
  ikbkb (106956804): inhibitor of nuclear factor kappa-B kinase subunit beta [K07209; EC 2.7.11.10]
  ikbkg (106955713): NF-kappa-B essential modulator [K07210]
  ikbke (106958353): inhibitor of nuclear factor kappa-B kinase subunit epsilon [K07211; EC 2.7.11.10]
  irf5 (106935067): interferon regulatory factor 5 isoform X1 [K09446]
  irf7 (106937983): interferon regulatory factor 7 isoform X1 [K09447]
  cxcl19 (106946477): permeability factor 2-like [K10030]
  106947305: toll-like receptor 2 [K10159]
  106947306: toll-like receptor 2 type-1 [K10159]
  tlr18 (106959996): toll-like receptor 2 type-2 isoform X1 [K10159]
  tlr5 (106944991): toll-like receptor 5 [K10168]
  106945225: toll-like receptor 5 [K10168]
  tlr8a (106954801): toll-like receptor 8 [K10170]
  jak1 (106951066): tyrosine-protein kinase JAK1 [K11217; EC 2.7.10.2]
  tyk2 (106938704): non-receptor tyrosine-protein kinase TYK2 [K11219; EC 2.7.10.2]
  stat1a (106942383): signal transducer and activator of transcription 1-alpha/beta isoform X1 [K11220]
  106951655: signal transducer and activator of transcription 1-like [K11220]
  stat2 (106954437): signal transducer and activator of transcription 1-alpha/beta-like [K11221]
  106946480: growth-regulated alpha protein-like [K12672]
  106937258: monocyte chemotactic protein 1B-like [K12964]
